Pathway: Folate transport and metabolism - Riemerella anatipestifer ATCC 11845 = DSM 15868
KEGG pathway ran04981
Organism: Riemerella anatipestifer ATCC 11845 = DSM 15868 (Prokaryotes > Bacteria > Bacteroidota > Riemerella)
Derived from the reference map by orthology, which does not show that the pathway is active here.
Class: Organismal Systems > Digestive system

Genes
- Riean_0956: 5-formyltetrahydrofolate cyclo-ligase [K01934; EC 6.3.3.2]
- Riean_0733: Dihydrofolate reductase [K00287; EC 1.5.1.3]
- Riean_0763: Glycine hydroxymethyltransferase [K00600; EC 2.1.2.1]
- Riean_0607: thymidylate synthase [K00560; EC 2.1.1.45]
- Riean_1780: homocysteine S-methyltransferase [K00548; EC 2.1.1.13]
- Riean_1781: methionine synthase [K00548; EC 2.1.1.13]
